Other glycan degradation - Streptococcus viridans
KEGG pathway svf00511
Organism: Streptococcus viridans (Prokaryotes > Bacteria > Bacilli > Streptococcus)
The steps and any description are KEGG's general ones. This genome's genes are matched to them by orthology.
Class: Metabolism > Glycan biosynthesis and metabolism

Genes:
  bgaA (NCTC3166_01860): beta-galactosidase [K01190; EC 3.2.1.23]
  mngB (NCTC3166_00194): family 38 glycosyl hydrolase [K01191; EC 3.2.1.24]
  NCTC3166_00196: glycosyl hydrolase-like protein [K12373; EC 3.2.1.52]
  nagZ2 (NCTC3166_00360): beta-N-acetylhexosaminidase [K12373; EC 3.2.1.52]
  NCTC3166_01497: LPXTG cell surface protein, calx-beta domain-containing protein [K15923; EC 3.2.1.51]
